Isopentenyl diphosphate biosynthesis via DXP pathway in Belliella pelovolcani

Class: Isoprenoid biosynthesis. Proteins placed by automatic annotation (unreviewed entries).

Sub-pathway: isopentenyl diphosphate from 1-deoxy-D-xylulose 5-phosphate
Step 1 of 6: 1-deoxy-D-xylulose-5-phosphate reductoisomerase (EC 1.1.1.267). Genes: dxr (SAMN05421761_11279, A0A1N7NXY0)
  2-C-methyl-D-erythritol 4-phosphate + NADP(+) = 1-deoxy-D-xylulose 5-phosphate + NADPH + H(+) [RHEA:13717]
Step 2 of 6: 2-C-methyl-D-erythritol 4-phosphate cytidylyltransferase (EC 2.7.7.60). Genes: ispD (SAMN05421761_1198, A0A1N7PQ58)
  2-C-methyl-D-erythritol 4-phosphate + CTP + H(+) = 4-CDP-2-C-methyl-D-erythritol + diphosphate [RHEA:13429]
Step 3 of 6: 4-(cytidine 5'-diphospho)-2-C-methyl-D-erythritol kinase (EC 2.7.1.148). Genes: ispE (SAMN05421761_10599, A0A1N7M5C0)
  4-CDP-2-C-methyl-D-erythritol + ATP = 4-CDP-2-C-methyl-D-erythritol 2-phosphate + ADP + H(+) [RHEA:18437]
Step 4 of 6: 2-C-methyl-D-erythritol 2,4-cyclodiphosphate synthase (EC 4.6.1.12). Genes: ispF (SAMN05421761_11591, A0A1N7PDS2)
  4-CDP-2-C-methyl-D-erythritol 2-phosphate = 2-C-methyl-D-erythritol 2,4-cyclic diphosphate + CMP [RHEA:23864]
Step 5 of 6: (E)-4-hydroxy-3-methylbut-2-enyl-diphosphate synthase (flavodoxin) (EC 1.17.7.3); (E)-4-hydroxy-3-methylbut-2-enyl-diphosphate synthase (ferredoxin) (EC 1.17.7.1). Genes: ispG (SAMN05421761_12146, A0A1N7PVQ0)
  (2E)-4-hydroxy-3-methylbut-2-enyl diphosphate + oxidized [flavodoxin] + H2O + 2 H(+) = 2-C-methyl-D-erythritol 2,4-cyclic diphosphate + reduced [flavodoxin] [RHEA:43604]
  (2E)-4-hydroxy-3-methylbut-2-enyl diphosphate + 2 oxidized [2Fe-2S]-[ferredoxin] + H2O = 2-C-methyl-D-erythritol 2,4-cyclic diphosphate + 2 reduced [2Fe-2S]-[ferredoxin] + H(+) [RHEA:26119]
Step 6 of 6: 4-hydroxy-3-methylbut-2-enyl diphosphate reductase (EC 1.17.7.4). Genes: ispH (SAMN05421761_108123, A0A1N7N3G9)
  isopentenyl diphosphate + 2 oxidized [2Fe-2S]-[ferredoxin] + H2O = (2E)-4-hydroxy-3-methylbut-2-enyl diphosphate + 2 reduced [2Fe-2S]-[ferredoxin] + 2 H(+) [RHEA:24488]
  dimethylallyl diphosphate + 2 oxidized [2Fe-2S]-[ferredoxin] + H2O = (2E)-4-hydroxy-3-methylbut-2-enyl diphosphate + 2 reduced [2Fe-2S]-[ferredoxin] + 2 H(+) [RHEA:24825]
Step 6 of 6: 4-hydroxy-3-methylbut-2-enyl diphosphate reductase (EC 1.17.7.4). Genes: ispH (SAMN05421761_101408, A0A1N7K396)
  dimethylallyl diphosphate + 2 oxidized [2Fe-2S]-[ferredoxin] + H2O = (2E)-4-hydroxy-3-methylbut-2-enyl diphosphate + 2 reduced [2Fe-2S]-[ferredoxin] + 2 H(+) [RHEA:24825]
  isopentenyl diphosphate + 2 oxidized [2Fe-2S]-[ferredoxin] + H2O = (2E)-4-hydroxy-3-methylbut-2-enyl diphosphate + 2 reduced [2Fe-2S]-[ferredoxin] + 2 H(+) [RHEA:24488]
